MapMan bin: Photosynthesis > photophosphorylation > photosystem II > PS-II complex > component PsbY
Species: Beta vulgaris subsp. vulgaris
Database: MapMan bin assignment (MapMan store resource 534)
Identifier: 1.1.1.2.13
Parent bin: Photosynthesis > photophosphorylation > photosystem II > PS-II complex

Genes assigned to this bin (2):
- bv6_147470_qqmp
- bv7_176840_wtfh
